Organism: Camelina sativa
Source: PlantRegMap
Method: promoter motif matches that lie in conserved elements or pass the FunTFBS conservation filter

Targets with a functional binding site (FunTFBS) (78):
Csa01g002480, Csa01g005240, Csa01g031290, Csa01g044050, Csa02g002430, Csa02g012980, Csa02g047770, Csa02g061560, Csa02g071530, Csa02g072350, Csa02g074710, Csa02g075850, Csa03g001320, Csa03g007170, Csa03g010550, Csa03g023600, Csa04g038850, Csa04g041700, Csa05g009930, Csa05g013260, Csa06g043880, Csa06g047660, Csa06g053190, Csa07g036000, Csa08g014000,
Csa09g011560, Csa09g061180, Csa09g067430, Csa09g081290, Csa09g092420, Csa10g018250, Csa10g027540, Csa10g041150, Csa10g049620, Csa11g006130, Csa11g019920, Csa11g030780, Csa11g059630, Csa11g063940, Csa11g084340, Csa11g102920, Csa11g104030, Csa12g004400, Csa12g007890, Csa12g016790, Csa12g029520, Csa12g077500, Csa13g010000, Csa13g023120, Csa13g039160,
Csa14g005240, Csa14g009770, Csa14g010150, Csa14g032820, Csa15g002560, Csa15g005310, Csa15g005510, Csa15g009570, Csa15g040620, Csa16g018430, Csa16g030680, Csa17g009150, Csa17g019430, Csa17g082050, Csa17g083050, Csa17g094840, Csa18g025760, Csa18g036650, Csa18g036660, Csa18g037290, Csa18g040630, Csa19g006660, Csa19g006710, Csa19g008370, Csa19g031240,
Csa20g010410, Csa20g025470, Csa20g032080

Regulon: Csa09g001010 targets
